Organism: Homo sapiens

Components:
- USP7 (Ubiquitin C-terminal hydrolase 7, UniProt Q93009)
- TCEAL4 (Transcription elongation factor A protein-like 4, UniProt Q96EI5)
- ACTL8 (Actin-like protein 8, UniProt Q9H568)

hu.MAP: huMAP3_02238.1
Evidence: machine learning method evidence used in automatic assertion (ECO:0008004)

Complex: Predicted complex ACTL8-TCEAL4-USP7
Complex Portal accession: CPX-23080